One subsystem of EMBL GEMs Bacillus drentensis FJAT 10044, a genome-scale metabolic model of Bacillus drentensis FJAT 10044: 10 reactions and 12 genes.
The model file names no subsystems; reactions are grouped by the subsystem or pathway that their identifiers have in BiGG, VMH, KEGG or MetaCyc, so a group may be only a fragment of its pathway.

1. 2-dehydro-3-deoxy-phosphogluconate aldolase, EC 4.1.2.55
   2-Dehydro-3-deoxy-D-gluconate 6-phosphate => Glyceraldehyde 3-phosphate + Pyruvate  (cytosol)
   Genes: A6753_RS04300 [WP_066250137_1] or A6753_RS05600 [WP_066250806_1]

2. Transaldolase, EC 2.2.1.2
   Glyceraldehyde 3-phosphate + Sedoheptulose 7-phosphate <=> D-Erythrose 4-phosphate + D-Fructose 6-phosphate  (cytosol)
   Genes: fsa [WP_066253098_1] or fsa [WP_066256019_1]

3. Transketolase, EC 2.2.1.1
   D-Erythrose 4-phosphate + D-Xylulose 5-phosphate <=> D-Fructose 6-phosphate + Glyceraldehyde 3-phosphate  (cytosol)
   Genes: tkt [WP_066252916_1]

4. Transketolase, EC 2.2.1.1
   Alpha-D-Ribose 5-phosphate + D-Xylulose 5-phosphate <=> Glyceraldehyde 3-phosphate + Sedoheptulose 7-phosphate  (cytosol)
   Genes: tkt [WP_066252916_1]

5. Glucose 6-phosphate dehydrogenase, EC 1.1.1.49
   D-Glucose 6-phosphate + NADP+ <=> 6-phospho-D-glucono-1,5-lactone + H+ + NADPH  (cytosol)
   Genes: zwf [WP_066260247_1]

6. 6-phosphogluconolactonase, EC 3.1.1.31
   6-phospho-D-glucono-1,5-lactone + H2O => 6-Phospho-D-gluconate + H+  (cytosol)
   Genes: A6753_RS22740 [WP_066258396_1]

7. Phosphogluconate dehydrogenase, EC 1.1.1.44
   6-Phospho-D-gluconate + NADP+ => CO2 + NADPH + D-Ribulose 5-phosphate  (cytosol)
   Genes: gnd [WP_066250851_1] or gndA [WP_066251680_1] or gnd [WP_066253096_1]

8. Ribulose 5-phosphate 3-epimerase, EC 5.1.3.1
   D-Ribulose 5-phosphate <=> D-Xylulose 5-phosphate  (cytosol)
   Genes: rpe [WP_066252664_1] or rpe [WP_066363167_1]

9. Ribose-5-phosphate isomerase, EC 5.3.1.6
   Alpha-D-Ribose 5-phosphate <=> D-Ribulose 5-phosphate  (cytosol)
   Genes: rpiB [WP_066248656_1] or rpiB [WP_066254973_1] or rpiA [WP_066256021_1]

10. Glucose 6 phosphate isomerase, EC 5.3.1.9
   D-Glucose 6-phosphate <=> Beta D glucose 6 phosphate  (cytosol)
   Genes: A6753_RS23040 [WP_066258507_1]

Genes: A6753_RS04300, A6753_RS05600, zwf, A6753_RS23040, gnd, gndA, A6753_RS22740, rpe, rpiB, rpiA, fsa, tkt

Subsystem: Pentose phosphate pathway